EMBL GEMs Pseudomonas sabulinigri JCM 14963: genome-scale metabolic model of Pseudomonas sabulinigri JCM 14963
Built automatically with CarveMe from the RefSeq genome (Machado et al. 2018, PMID 30192979).

The model has 1621 reactions, 1156 metabolites and 919 genes. Metabolites by compartment: cytosol 843, periplasm 179, extracellular space 134.
The model file names no subsystems; reactions are grouped by the subsystem or pathway that their identifiers have in BiGG, VMH, KEGG or MetaCyc, so a group may be only a fragment of its pathway.

Subsystems (reactions, genes):
- Glycerophospholipid metabolism: 138, 27
- Exchange and demand reactions: 136, 0
- Cofactor and Prosthetic Group Biosynthesis: 133, 137
- Cell Envelope Biosynthesis: 126, 53
- Transport, Inner Membrane: 123, 67
- Nucleotide Salvage Pathway: 87, 66
- Transport, Outer Membrane Porin: 72, 6
- Alternate Carbon Metabolism: 68, 53
- Transport: 59, 67
- Membrane Lipid Metabolism: 51, 40
- Lipopolysaccharide Biosynthesis / Recycling: 40, 24
- Arginine and proline metabolism: 34, 31
- Inorganic Ion Transport and Metabolism: 32, 34
- Transport, extracellular: 28, 25
- Murein Recycling: 25, 19
- PHAs Metabolism: 24, 5
- Transport, Outer Membrane: 22, 17
- Purine and Pyrimidine Biosynthesis: 21, 22
- Tyrosine, Tryptophan, and Phenylalanine Metabolism: 21, 26
- Oxidative Phosphorylation: 21, 51
- Valine, leucine, and isoleucine metabolism: 20, 16
- Reactions with no subsystem: 20, 15
- Glycolysis / Gluconeogenesis: 18, 19
- Lysine metabolism: 16, 9
- Citric Acid Cycle: 12, 16
- Threonine and Lysine Metabolism: 12, 14
- Murein Biosynthesis: 12, 8
- Pyruvate metabolism: 11, 18
- Cysteine Metabolism: 11, 18
- Methionine Metabolism: 11, 11
- Pentose phosphate pathway: 11, 9
- Alanine and Aspartate Metabolism: 10, 13
- Histidine metabolism: 10, 12
- Folate Metabolism: 8, 10
- Anaplerotic Reactions: 7, 7
- Nitrogen metabolism: 6, 5
- Glycine and Serine Metabolism: 6, 9
- Aromatic Compounds Degradation, B Ketoadipate pathway: 5, 2
- Aromatic Compound degradation: 5, 3
- Lipids: 5, 2
- Vitamins and Cofactor Biosynthesis: 5, 3
- Amino Acid Metabolism: 5, 5
- Methylglyoxal Metabolism: 5, 7
- 4 hydroxyphenylacetate catabolism: 5, 2
- Valine, leucine and isoleucine degradation: 5, 4
- Fatty Acid Metabolism: 5, 4
- Glutamate metabolism: 5, 8
- NAD Metabolism: 5, 2
- Carbohydrates and related molecules: 4, 1
- Amino acids and related molecules: 4, 2
- Fatty Acid Degradation: 3, 6
- Butanoate metabolism: 3, 1
- TCA cycle: 3, 5
- Redox Metabolism: 3, 2
- Other Amino Acid Metabolism: 3, 4
- Folate biosynthesis: 3, 2
- Fatty acid activation: 3, 5
- Central Metabolism: 3, 6
- Propanoate metabolism: 2, 2
- Glycerolipid metabolism: 2, 2
- 1 2 Propanediol Catabolism: 2, 1
- Sulfur metabolism: 2, 2
- Purine metabolism: 2, 2
- Glycine, serine and threonine metabolism: 2, 2
- Pyrimidine metabolism: 2, 1
- Riboflavin metabolism: 2, 3
- Energy Metabolism: 2, 0
- Galactose metabolism: 2, 0
- Glyoxylate Metabolism: 2, 1
- Tyrosine metabolism: 2, 2
- Membrane bioenergetics: 2, 3
- Biomass and maintenance functions: 2, 3
- Gluconeogenesis: 2, 2
- Respiration: 2, 2
- Pentose and glucuronate interconversions: 2, 1
- Benzoate degradation: 1, 2
- Carbohydrate Metabolism: 1, 0
- Nucleotides and nucleic acids: 1, 0
- Transport of unknown mechanism: 1, 0
- Thiamine metabolism: 1, 0
- IMP Biosynthesis: 1, 2
- ATP-driven transport: 1, 0
- Transport, ABC system: 1, 0
- Alternate Carbon and Nitrogen source, Amines and Polyamines Metabolism: 1, 1
- Fructose and mannose metabolism: 1, 0
- Methane metabolism: 1, 2
- Wood Ljungadhl Pathway: 1, 1
- Photosynthesis: 1, 0
- Glyoxylate and dicarboxylate metabolism: 1, 1
- Glutathione metabolism: 1, 2
- Terpenoid backbone biosynthesis: 1, 1
- Glycine, serine, alanine, and threonine metabolism: 1, 1
- Citrate cycle (TCA cycle): 1, 1
- Channel-type facilitator: 1, 5
- Polyprenyl Metabolism: 1, 1
- Inositol phosphate metabolism: 1, 0
- Inositol Metabolism: 1, 1
- Other: 1, 0
- Nitrite metabolism: 1, 1
- Putative Transporters: 1, 1
- Vitamin B6 metabolism: 1, 2
- Pyridoxine Metabolism: 1, 1
- Nucleotides: 1, 2
- Secondary transporters: 1, 1
- Cofactor Metabolism: 1, 0
- Alanine, aspartate and glutamate metabolism: 1, 1
- Oxidoreduction of electron transfer metabolites: 1, 1
- SUCC transport: 1, 1
- Lipopolysaccharide biosynthesis: 1, 1
- Cofactor and Prosthetic Group Metabolism: 1, 4
- Tryptophan metabolism: 1, 3
- UREA CYCLE: 1, 7
- Aromatic Compounds Degradation, Toluene Pathway: 1, 0

Biomass reaction Biomass reaction: 0.000215957 10-Formyltetrahydrofolate + 0.497466 L-Alanine + 0.000215957 S-Adenosyl-L-methionine + 0.286451 L-Arginine + 0.233442 L-Asparagine + 0.233442 L-Aspartate + 52.4155 ATP + 0.00504062 Calcium + 0.00504062 Chloride + 0.000557809 Coenzyme A + 9.68419e-05 Co2+ + 0.129292 CTP + 0.000686609 Cu2+ + 0.0886878 L-Cysteine + 0.0253397 DATP + 0.0261638 DCTP + 0.0261638 DGTP + 0.0253397 DTTP + 0.000215957 Flavin adenine dinucleotide oxidized + 0.00650293 Fe2+ + 0.00756142 Fe3+ + 0.254849 L-Glutamine + 0.254849 L-Glutamate + 0.59329 Glycine + 0.208303 GTP + 47.0666 H2O + 0.0917461 L-Histidine + 0.281354 L-Isoleucine + 0.189029 Potassium + 0.436303 L-Leucine + 0.332324 L-Lysine + 0.148832 L-Methionine + 0.00840103 Magnesium + 0.000215957 5,10-Methylenetetrahydrofolate + 0.000669178 Mn2+ + 9.68419e-05 Menaquinol 8 + 0.00177318 Nicotinamide adenine dinucleotide + 0.000432883 Nicotinamide adenine dinucleotide phosphate + 0.179414 L-Phenylalanine + 0.214074 L-Proline + 0.000215957 Pyridoxal 5'-phosphate + 0.000215957 Riboflavin + 0.208977 L-Serine + 0.004201 Sulfate + 0.000215957 5,6,7,8-Tetrahydrofolate + 0.000215957 Thiamine diphosphate + 0.245675 L-Threonine + 0.0550478 L-Tryptophan + 0.133541 L-Tyrosine + 0.0968419 Undecaprenyl-diphospho-N-acetylmuramoyl-(N-acetylglucosamine)-L-ala-D-glu-meso-2,6-diaminopimeloyl-D-ala-D-ala + 0.139553 UTP + 0.409798 L-Valine + 0.000330231 Zinc => 52.2462 ADP + 52.2462 H+ + 52.242 Phosphate + 0.749462 Diphosphate